Organism: Quercus lobata
Source: MapMan bin assignment (PLAZA 5.0)

Factor (2):
- LOC115971395 (WD repeat-containing protein PCN-like)
- LOC115973701 (WD repeat-containing protein PCN-like)

Factor (1):
- QL09p028029

Factor (6):
QL12p023536, LOC115971688, QL12p023632, LOC115976588, LOC115989134, LOC115971687

MapMan bin: Protein biosynthesis > ribosome biogenesis > small ribosomal subunit (SSU) > SSU processome > pre-40S ribosomal subunit nuclear assembly > UtpA module
Identifier: 17.1.3.2.1.2
Parent bin: Protein biosynthesis > ribosome biogenesis > small ribosomal subunit (SSU) > SSU processome > pre-40S ribosomal subunit nuclear assembly
Child terms with annotated genes: Protein biosynthesis > ribosome biogenesis > small ribosomal subunit (SSU) > SSU processome > pre-40S ribosomal subunit nuclear assembly > UtpA module > assembly factor (UTP4/PCN) (2); Protein biosynthesis > ribosome biogenesis > small ribosomal subunit (SSU) > SSU processome > pre-40S ribosomal subunit nuclear assembly > UtpA module > assembly factor (UTP10) (1); Protein biosynthesis > ribosome biogenesis > small ribosomal subunit (SSU) > SSU processome > pre-40S ribosomal subunit nuclear assembly > UtpA module > assembly factor (SWA1) (6)
